A KEGG organism pathway
Organism: Leptotrichia trevisanii (Prokaryotes > Bacteria > Fusobacteriota > Leptotrichia)
Projected from a reference pathway through KEGG orthologs, so not all of it need apply to this organism.
Only part of this genome's gene assignments is listed here.

Reaction sequence 1 (genes listed for only part of it):
Step 1: D-Fructose 6-phosphate <=> D-Mannose 6-phosphate. D-Mannose 6-phosphate <=> D-Fructose 6-phosphate (R00772, EC 5.3.1.8). Catalysed by mannose-6-phosphate isomerase: JMUB4039_0291.
Step 2: D-Mannose 6-phosphate <=> D-Mannose 1-phosphate. Reaction R01818.
Step 3: D-Mannose 1-phosphate => GDP-mannose. GTP + D-Mannose 1-phosphate <=> Diphosphate + GDP-mannose (R00885, EC 2.7.7.13). Catalysed by mannose-1-phosphate guanylyltransferase: JMUB4039_0515.

Further reactions:
* D-Fructose => D-Fructose 6-phosphate. ATP + D-Fructose <=> ADP + D-Fructose 6-phosphate (R00760, EC 2.7.1.4). Catalysed by fructokinase: JMUB4039_1729.
* D-Fructose 6-phosphate => D-Fructose 1,6-bisphosphate. ATP + D-Fructose 6-phosphate <=> ADP + D-Fructose 1,6-bisphosphate (R00756, EC 2.7.1.11). Catalysed by 6-phosphofructokinase 1: JMUB4039_1453.
* D-Fructose 1,6-bisphosphate <=> D-Glyceraldehyde 3-phosphate. D-Fructose 1,6-bisphosphate <=> Glycerone phosphate + D-Glyceraldehyde 3-phosphate (R01068, EC 4.1.2.13). Catalysed by fructose-bisphosphate aldolase, class I: fda (JMUB4039_0600); fructose-bisphosphate aldolase, class II: JMUB4039_0193.
* D-Glyceraldehyde 3-phosphate <=> Glycerone phosphate (R01015, EC 5.3.1.1). Catalysed by triosephosphate isomerase (TIM): JMUB4039_0580.
* D-Fructose 1-phosphate <=> Glycerone phosphate + D-Glyceraldehyde (R02568, EC 4.1.2.13). Catalysed by fructose-bisphosphate aldolase, class I: fda; fructose-bisphosphate aldolase, class II: JMUB4039_0193.
* D-Fructose 1-phosphate => D-Fructose 1,6-bisphosphate. ATP + D-Fructose 1-phosphate <=> ADP + D-Fructose 1,6-bisphosphate (R13203, EC 2.7.1.56). Catalysed by 1-phosphofructokinase: JMUB4039_1840.
* D-Fructose => D-Fructose 1-phosphate. Protein N(pi)-phospho-L-histidine + D-Fructose <=> Protein histidine + D-Fructose 1-phosphate (R03232, EC 2.7.1.202). Catalysed by fructose PTS system EIIBC or EIIC component: JMUB4039_1841.
* D-Mannose => D-Mannose 6-phosphate. Protein N(pi)-phospho-L-histidine + D-Mannose <=> Protein histidine + D-Mannose 6-phosphate (R02630, EC 2.7.1.191). Catalysed by mannose PTS system EIIAB component: JMUB4039_0475.
* D-Allose 6-phosphate <=> D-Allulose 6-phosphate (R09030, EC 5.3.1.6). Catalysed by ribose 5-phosphate isomerase B: JMUB4039_1398.

Name of this pathway: Fructose and mannose metabolism - Leptotrichia trevisanii
KEGG pathway lte00051
Class: Metabolism > Carbohydrate metabolism
